Valine, leucine and isoleucine biosynthesis in Gardnerella piotii
Subsystem of 2792977.4 (emmamglass/bacterialvaginosis_interactions), a genome-scale metabolic model of Gardnerella piotii. It holds 3 reactions and 3 genes.
The model file names no subsystems; reactions are grouped by the subsystem or pathway that their identifiers have in BiGG, VMH, KEGG or MetaCyc, so a group may be only a fragment of its pathway.
Identifiers like gvg:HMPREF0421_20896 are KEGG genes, often of other species, which seem to stand in for this genome's matching genes.

reaction | equation | compartment | EC | gene rule | PMID
Acetolactate Synthase | Pyruvate + H+ + 2-Oxobutyrate ⇌ CO2 + 2-Aceto-2-hydroxybutanoate | cytosol | 2.2.1.6 | gvg:HMPREF0421_20896 | -
(S)-2-acetolactate pyruvate-lyase (carboxylating) | 2 Pyruvate + H+ → CO2 + (2S)-2-hydroxy-2-methyl-3-oxobutanoate | cytosol | 2.2.1.6, 4.1.3.18 | gvg:HMPREF0421_20896 | -
Valine--Pyruvate Aminotransferase | L-Valine + Pyruvate ⇌ 3-Methyl-2-oxobutanoate + L-Alanine | cytosol | 2.6.1.66 | gvh:HMPREF9231_0108 or gvg:HMPREF0421_20798 | -

Genes: gvg:HMPREF0421_20896, gvh:HMPREF9231_0108, gvg:HMPREF0421_20798